L-arabinose degradation III in Roseitalea porphyridii
Subsystem of Roseitalea-porphyridii (paromita98/RECONSTRUCTION-OF-GENOME-SCALE-METABOLIC-MODEL), a genome-scale metabolic model of Roseitalea porphyridii. It holds 3 reactions and 12 genes.

reaction | equation | compartment | EC | gene rule | PMID
2,5-dioxopentanoate:NADP+ 5-oxidoreductase | H2O + NADP + 2,5-Dioxopentanoate <-> 2 H+ + 2-Oxoglutarate + NADPH | cytosol | 1.2.1.3, 1.1.1.70 | NZ_CP036532_1_1265319_1264015 or NZ_CP036532_1_2038252_2039673 or NZ_CP036532_1_2249264_2247795 or NZ_CP036532_1_2904994_2906442 or NZ_CP036532_1_3110084_3108684 or NZ_CP036532_1_3247791_3246301 or NZ_CP036532_1_3283739_3282312 or NZ_CP036532_1_577726_579150 or NZ_CP036532_1_674118_675515 or NZ_CP036532_1_830655_829297 | -
L-Arabinono-1,4-lactone lactonohydrolase | H2O + L-Arabinono-1,4-lactone <-> H+ + L-Arabinonate | cytosol | 3.1.1.15 | - | -
L-Arabinonate hydro-lyase | L-Arabinonate -> H2O + 2-Dehydro-3-deoxy-L-pentonate | cytosol | 4.2.1.25 | NZ_CP036532_1_2166692_2165052 or NZ_CP036532_1_775200_773545 | -

Genes: NZ_CP036532_1_1265319_1264015, NZ_CP036532_1_2038252_2039673, NZ_CP036532_1_2249264_2247795, NZ_CP036532_1_2904994_2906442, NZ_CP036532_1_3110084_3108684, NZ_CP036532_1_3247791_3246301, NZ_CP036532_1_3283739_3282312, NZ_CP036532_1_577726_579150, NZ_CP036532_1_674118_675515, NZ_CP036532_1_830655_829297, NZ_CP036532_1_2166692_2165052, NZ_CP036532_1_775200_773545